Galactose metabolism in Methylobacterium nodulans ORS 2060

Class: Carbohydrate metabolism. Proteins placed by automatic annotation (unreviewed entries).

Member: UDP-glucose 4-epimerase (EC 5.1.3.2). Genes: Mnod_1175 (B8IJG6)
  UDP-alpha-D-glucose = UDP-alpha-D-galactose [RHEA:22168]
